Monobactam biosynthesis - Corynebacterium silvaticum
KEGG pathway csil00261
Organism: Corynebacterium silvaticum (Prokaryotes > Bacteria > Actinomycetota > Corynebacterium)
Genes are placed on KEGG's reference pathway by orthology. The organism may not use every step.
Class: Metabolism > Biosynthesis of other secondary metabolites

## Reactions
* L-Aspartate => 4-Phospho-L-aspartate. ATP + L-Aspartate <=> ADP + 4-Phospho-L-aspartate (R00480, EC 2.7.2.4). Catalysed by aspartate kinase: CBE74_01310.
* Pyruvate + L-Aspartate 4-semialdehyde => (2S,4S)-4-Hydroxy-2,3,4,5-tetrahydrodipicolinate. L-Aspartate 4-semialdehyde + Pyruvate <=> (2S,4S)-4-Hydroxy-2,3,4,5-tetrahydrodipicolinate + H2O (R10147, EC 4.3.3.7). Catalysed by 4-hydroxy-tetrahydrodipicolinate synthase: CBE74_07385, CBE74_09315, CBE74_11725.
* (2S,4S)-4-Hydroxy-2,3,4,5-tetrahydrodipicolinate => 2,3,4,5-Tetrahydrodipicolinate. 2,3,4,5-Tetrahydrodipicolinate + NAD+ + H2O <=> (2S,4S)-4-Hydroxy-2,3,4,5-tetrahydrodipicolinate + NADH + H+ (R04198, EC 1.17.1.8). Catalysed by 4-hydroxy-tetrahydrodipicolinate reductase: CBE74_07395.
* (2S,4S)-4-Hydroxy-2,3,4,5-tetrahydrodipicolinate => 2,3,4,5-Tetrahydrodipicolinate. 2,3,4,5-Tetrahydrodipicolinate + NADP+ + H2O <=> (2S,4S)-4-Hydroxy-2,3,4,5-tetrahydrodipicolinate + NADPH + H+ (R04199, EC 1.17.1.8). Catalysed by 4-hydroxy-tetrahydrodipicolinate reductase: CBE74_07395.

## Other genes on the map
* CBE74_01320: aspartate-semialdehyde dehydrogenase [K00133; EC 1.2.1.11]
